A KEGG organism pathway
Organism: Uruburuella testudinis (Prokaryotes > Bacteria > Betaproteobacteria > Uruburuella)
Projected from a reference pathway through KEGG orthologs, so not all of it need apply to this organism.
Only part of this genome's gene assignments is listed here.

Reactions:
  dTDP-glucose => dTDP-4-oxo-6-deoxy-D-glucose. dTDP-glucose <=> dTDP-4-oxo-6-deoxy-D-glucose + H2O (R06513, EC 4.2.1.46). Catalysed by dTDP-glucose 4,6-dehydratase: rfbB (LVJ83_03475).

The pathway described above: Biosynthesis of vancomycin group antibiotics - Uruburuella testudinis
KEGG pathway ute01055
Class: Metabolism > Metabolism of terpenoids and polyketides
